DNA replication in Synchytrium microbalum

Class: Genetic information processing. Proteins placed by automatic annotation (unreviewed entries).

Member: ribonucleoside-diphosphate reductase (EC 1.17.4.1). Genes: SmJEL517_g04085 (A0A507C612)
  a 2'-deoxyribonucleoside 5'-diphosphate + [thioredoxin]-disulfide + H2O = a ribonucleoside 5'-diphosphate + [thioredoxin]-dithiol [RHEA:23252]
